Nitrogen metabolism - Leifsonia shinshuensis
KEGG pathway lse00910
Organism: Leifsonia shinshuensis (Prokaryotes > Bacteria > Actinomycetota > Leifsonia)
The steps and any description are KEGG's general ones. This genome's genes are matched to them by orthology.
Only part of this genome's gene assignments is listed here.
Class: Metabolism > Energy metabolism

[Assimilatory nitrate reduction, nitrate => ammonia (module M00531, partly present)]
Step 1: Nitrate <=> Nitrite. Nitrite + Acceptor + H2O <=> Nitrate + Reduced acceptor (R00798, EC 1.7.99.-). Catalysed by assimilatory nitrate reductase electron transfer subunit: F1C12_17535; assimilatory nitrate reductase catalytic subunit: F1C12_17530.
Step 2: Nitrite => Ammonia. Ammonia + 3 NAD+ + 2 H2O <=> Nitrite + 3 NADH + 3 H+ (R00787, EC 1.7.1.15). Catalysed by nitrite reductase (NADH) large subunit: nirB (F1C12_17550); nitrite reductase (NADH) small subunit: nirD (F1C12_17555).

[Further reactions]
- Ammonia => L-Glutamine. ATP + L-Glutamate + Ammonia <=> ADP + Orthophosphate + L-Glutamine (R00253, EC 6.3.1.2). Catalysed by glutamine synthetase: glnA (F1C12_01655), glnA (F1C12_01695), glnA (F1C12_17990).
- L-Glutamate <=> Ammonia. L-Glutamate + NAD+ + H2O <=> 2-Oxoglutarate + Ammonia + NADH + H+ (R00243, EC 1.4.1.3). Catalysed by glutamate dehydrogenase (NAD(P)+): F1C12_09575.
- L-Glutamate <=> Ammonia. L-Glutamate + NADP+ + H2O <=> 2-Oxoglutarate + Ammonia + NADPH + H+ (R00248, EC 1.4.1.13, 1.4.1.3, 1.4.1.4). Catalysed by glutamate dehydrogenase (NAD(P)+): F1C12_09575; glutamate dehydrogenase (NADP+): F1C12_02850; glutamate synthase (NADPH) large chain: gltB (F1C12_02425); glutamate synthase (NADPH) small chain: F1C12_02430.
- L-Glutamine => L-Glutamate. 2 L-Glutamate + NADP+ <=> L-Glutamine + 2-Oxoglutarate + NADPH + H+ (R00114, EC 1.4.1.13). Catalysed by glutamate synthase (NADPH) large chain: gltB; glutamate synthase (NADPH) small chain: F1C12_02430.
- CO2 => HCO3-. HCO3- + H+ <=> CO2 + H2O (R10092, EC 4.2.1.1). Catalysed by carbonic anhydrase: F1C12_00305.
- 2-Nitropropane => Nitrite. Ethylnitronate + Oxygen + Reduced FMN <=> Acetaldehyde + Nitrite + FMN + H2O (R00025, EC 1.13.12.16). Catalysed by nitronate monooxygenase: F1C12_00455.
- Nitrile => Ammonia. Nitrile + 2 H2O <=> Carboxylate + Ammonia (R00540, EC 3.5.5.1). Catalysed by nitrilase: F1C12_09530.
- Nitroalkane => Nitrite. Nitroalkane + H2O + Oxygen <=> Aldehyde + Nitrite + Hydrogen peroxide (R10388, EC 1.7.3.1). Catalysed by nitroalkane oxidase: F1C12_09540.
- Nitroalkane => Nitrite. Nitroalkane + H2O + Oxygen <=> Ketone + Nitrite + Hydrogen peroxide (R10389, EC 1.7.3.1). Catalysed by nitroalkane oxidase: F1C12_09540.
